NDUFAB1: predicted functional interactions
Reactome functional interaction network. Organism: Homo sapiens.

NDUFAB1 has a predicted functional interaction (classifier score) with ATP5F1A (0.94), BOLA3 (0.93), DLD (0.90), HSPA9 (0.90), LYRM4 (0.96), MDH2 (0.95), MECR (0.90), MT-CO1 (0.89), MT-ND4L (0.91), NFS1 (0.93), OXSM (0.89), SDHB (0.96), UQCRC1 (0.90), UQCRC2 (0.93).